Fatty acid biosynthesis in Nitratireductor arenosus

Class: Lipid metabolism. Proteins placed by automatic annotation (unreviewed entries).

Member: enoyl-[acyl-carrier-protein] reductase (NADH) (EC 1.3.1.9). Genes: fabI (GN330_16135, A0A844QHV5), fabI (GN330_13335, A0A844QJK6)
  a 2,3-saturated acyl-[ACP] + NAD(+) = a (2E)-enoyl-[ACP] + NADH + H(+) [RHEA:10240]
Member: beta-ketoacyl-[acyl-carrier-protein] synthase III (EC 2.3.1.180). Genes: fabH (GN330_18475, A0A844QH11)
  malonyl-[ACP] + acetyl-CoA + H(+) = 3-oxobutanoyl-[ACP] + CO2 + CoA [RHEA:12080]
Member: 3-hydroxyacyl-[acyl-carrier-protein] dehydratase (EC 4.2.1.59); trans-2-decenoyl-[acyl-carrier-protein] isomerase (EC 5.3.3.14). Genes: fabA (GN330_13345, A0A844QJU3)
  a (3R)-hydroxyacyl-[ACP] = a (2E)-enoyl-[ACP] + H2O [RHEA:13097]
  (3R)-hydroxydecanoyl-[ACP] = (2E)-decenoyl-[ACP] + H2O [RHEA:41860]
  (2E)-decenoyl-[ACP] = (3Z)-decenoyl-[ACP] [RHEA:23568]
Member: 3-oxoacyl-[acyl-carrier-protein] reductase (EC 1.1.1.100). Genes: fabG (GN330_22995, A0A844QLG8)
  a (3R)-hydroxyacyl-[ACP] + NADP(+) = a 3-oxoacyl-[ACP] + NADPH + H(+) [RHEA:17397]
Member: beta-ketoacyl-[acyl-carrier-protein] synthase I (EC 2.3.1.41); beta-ketoacyl-[acyl-carrier-protein] synthase II (EC 2.3.1.179). Genes: fabF (GN330_23005, A0A844QRB2)
  a fatty acyl-[ACP] + malonyl-[ACP] + H(+) = a 3-oxoacyl-[ACP] + holo-[ACP] + CO2 [RHEA:22836]
  (9Z)-hexadecenoyl-[ACP] + malonyl-[ACP] + H(+) = 3-oxo-(11Z)-octadecenoyl-[ACP] + holo-[ACP] + CO2 [RHEA:55040]
Other members. Genes: GN330_17540 (A0A844QID1), acpP (GN330_23000, A0A844QQ01)
